L-phenylalanine degradation in Ornithinimicrobium pratense

Class: Amino-acid degradation. Proteins placed by automatic annotation (unreviewed entries).

Other members. Genes: fahA (FY030_10125, A0A5J6V5F7)
